Fatty acid biosynthesis in Chania multitudinisentens RB-25

Class: Lipid metabolism. Proteins placed by automatic annotation (unreviewed entries).

Member: enoyl-[acyl-carrier-protein] reductase (NADH) (EC 1.3.1.9); trans-2-enoyl-CoA reductase (NAD(+)) (EC 1.3.1.44). Genes: fabV (Z042_25125, W0LJL2)
  a 2,3-saturated acyl-[ACP] + NAD(+) = a (2E)-enoyl-[ACP] + NADH + H(+) [RHEA:10240]
  a 2,3-saturated acyl-CoA + NAD(+) = a (2E)-enoyl-CoA + NADH + H(+) [RHEA:18177]
Member: beta-ketoacyl-[acyl-carrier-protein] synthase III (EC 2.3.1.180). Genes: fabH (Z042_23445, W0LIQ2)
  malonyl-[ACP] + acetyl-CoA + H(+) = 3-oxobutanoyl-[ACP] + CO2 + CoA [RHEA:12080]
Member: 3-hydroxyacyl-[acyl-carrier-protein] dehydratase (EC 4.2.1.59); trans-2-decenoyl-[acyl-carrier-protein] isomerase (EC 5.3.3.14). Genes: fabA (Z042_02240, W0L853)
  a (3R)-hydroxyacyl-[ACP] = a (2E)-enoyl-[ACP] + H2O [RHEA:13097]
  (3R)-hydroxydecanoyl-[ACP] = (2E)-decenoyl-[ACP] + H2O [RHEA:41860]
  (2E)-decenoyl-[ACP] = (3Z)-decenoyl-[ACP] [RHEA:23568]
Member: 3-oxoacyl-[acyl-carrier-protein] reductase (EC 1.1.1.100). Genes: fabG (Z042_23455, W0LIF2)
  a (3R)-hydroxyacyl-[ACP] + NADP(+) = a 3-oxoacyl-[ACP] + NADPH + H(+) [RHEA:17397]
Member: beta-ketoacyl-[acyl-carrier-protein] synthase I (EC 2.3.1.41). Genes: Z042_03710 (W0L4V9)
  a fatty acyl-[ACP] + malonyl-[ACP] + H(+) = a 3-oxoacyl-[ACP] + holo-[ACP] + CO2 [RHEA:22836]
  (3Z)-decenoyl-[ACP] + malonyl-[ACP] + H(+) = 3-oxo-(5Z)-dodecenoyl-[ACP] + holo-[ACP] + CO2 [RHEA:54940]
Member: beta-ketoacyl-[acyl-carrier-protein] synthase I (EC 2.3.1.41); beta-ketoacyl-[acyl-carrier-protein] synthase II (EC 2.3.1.179). Genes: Z042_22060 (W0LDS5), Z042_23465 (W0LER4)
  a fatty acyl-[ACP] + malonyl-[ACP] + H(+) = a 3-oxoacyl-[ACP] + holo-[ACP] + CO2 [RHEA:22836]
  (9Z)-hexadecenoyl-[ACP] + malonyl-[ACP] + H(+) = 3-oxo-(11Z)-octadecenoyl-[ACP] + holo-[ACP] + CO2 [RHEA:55040]
Member: [acyl-carrier-protein] S-malonyltransferase (EC 2.3.1.39). Genes: Z042_23450 (W0LEE2)
  holo-[ACP] + malonyl-CoA = malonyl-[ACP] + CoA [RHEA:41792]
Other members. Genes: Z042_06345 (W0LBC4), Z042_09410 (W0LC18), Z042_02095 (W0LJJ2), acpP (Z042_23460, W0LJR2)
